EMBL GEMs Algicola sagamiensis DSM 14643: genome-scale metabolic model of Algicola sagamiensis DSM 14643
Built automatically with CarveMe from the RefSeq genome (Machado et al. 2018, PMID 30192979).

The model has 1499 reactions, 1074 metabolites and 734 genes. Metabolites by compartment: cytosol 766, periplasm 191, extracellular space 117.
The model file names no subsystems; reactions are grouped by the subsystem or pathway that their identifiers have in BiGG, VMH, KEGG or MetaCyc, so a group may be only a fragment of its pathway.

Subsystems (reactions, genes):
- Glycerophospholipid metabolism: 180, 22
- Cofactor and Prosthetic Group Biosynthesis: 134, 129
- Exchange and demand reactions: 118, 0
- Transport, Inner Membrane: 104, 31
- Cell Envelope Biosynthesis: 102, 38
- Nucleotide Salvage Pathway: 93, 60
- Membrane Lipid Metabolism: 58, 29
- Transport, Outer Membrane Porin: 49, 3
- Alternate Carbon Metabolism: 44, 47
- Transport: 43, 42
- Lipopolysaccharide Biosynthesis / Recycling: 36, 27
- Inorganic Ion Transport and Metabolism: 35, 33
- Arginine and proline metabolism: 31, 31
- Transport, Outer Membrane: 28, 16
- Murein Recycling: 27, 19
- Transport, extracellular: 25, 16
- Purine and Pyrimidine Biosynthesis: 22, 20
- Valine, leucine, and isoleucine metabolism: 20, 17
- Glycolysis / Gluconeogenesis: 19, 23
- Tyrosine, Tryptophan, and Phenylalanine Metabolism: 19, 22
- Reactions with no subsystem: 17, 14
- Methionine Metabolism: 16, 10
- Folate Metabolism: 15, 13
- Oxidative Phosphorylation: 14, 18
- Cysteine Metabolism: 13, 26
- Threonine and Lysine Metabolism: 13, 16
- Histidine metabolism: 13, 14
- Pentose phosphate pathway: 13, 11
- Citric Acid Cycle: 11, 17
- Murein Biosynthesis: 11, 7
- Pyruvate metabolism: 9, 9
- Amino acids and related molecules: 8, 4
- Glycine and Serine Metabolism: 7, 8
- 4 hydroxyphenylacetate catabolism: 6, 1
- Tyrosine metabolism: 6, 4
- Nitrogen metabolism: 6, 4
- Alanine and Aspartate Metabolism: 6, 8
- Lysine metabolism: 6, 5
- Anaplerotic Reactions: 6, 7
- NAD Metabolism: 6, 3
- Fatty Acid Metabolism: 5, 5
- Fatty acid activation: 5, 2
- Glutamate metabolism: 5, 8
- Lipids: 4, 2
- Nucleotides: 4, 4
- Methylglyoxal Metabolism: 4, 4
- Aromatic Compound degradation: 4, 1
- Aromatic Compounds Degradation, B Ketoadipate pathway: 4, 2
- Fatty Acid Degradation: 3, 5
- Amino Acid Metabolism: 3, 3
- Glycerolipid metabolism: 3, 2
- Sulfur metabolism: 3, 3
- Carbohydrates and related molecules: 3, 2
- Glyoxylate and dicarboxylate metabolism: 3, 2
- Glycine, serine, alanine, and threonine metabolism: 3, 2
- Vitamins and Cofactor Biosynthesis: 2, 2
- Nucleotide Metabolism: 2, 2
- Folate biosynthesis: 2, 2
- Riboflavin metabolism: 2, 3
- Fructose and mannose metabolism: 2, 1
- Central Metabolism: 2, 3
- Channel-type facilitator: 2, 1
- Biomass and maintenance functions: 2, 4
- Gluconeogenesis: 2, 1
- Respiration: 2, 1
- Coenzymes and prosthetic groups: 1, 1
- Purine metabolism: 1, 0
- IMP Biosynthesis: 1, 1
- Glycine, serine and threonine metabolism: 1, 1
- Alternate Carbon and Nitrogen source, Amines and Polyamines Metabolism: 1, 1
- Other Amino Acid Metabolism: 1, 2
- Other function: 1, 1
- Membrane bioenergetics: 1, 0
- UTP/CTP de novo Synthesis: 1, 0
- Tetrahydrobiopterin: 1, 0
- Valine, leucine and isoleucine degradation: 1, 0
- Energy Metabolism: 1, 0
- Putative Transporters: 1, 0
- Glyoxylate Metabolism: 1, 1
- Calvin cycle/Pentose phosphate pathway: 1, 1
- Glutathione metabolism: 1, 2
- Butanoate metabolism: 1, 2
- Terpenoid backbone biosynthesis: 1, 1
- Citrate cycle (TCA cycle): 1, 1
- Respiratory chain: 1, 1
- Polyprenyl Metabolism: 1, 1
- Inositol phosphate metabolism: 1, 0
- Propanoate metabolism: 1, 1
- Starch and sucrose metabolism: 1, 1
- Other: 1, 0
- Nitrite metabolism: 1, 1
- Aromatic Acid Breakdown: 1, 1
- TCA cycle: 1, 0
- Homogentisate Pathway: 1, 1
- Redox Metabolism: 1, 1
- Oxidoreduction of electron transfer metabolites: 1, 1
- Phosphate and sulfur: 1, 2
- Cofactor and Prosthetic Group Metabolism: 1, 2
- Tryptophan metabolism: 1, 2

Biomass reaction Biomass reaction: 0.000215957 10-Formyltetrahydrofolate + 0.497466 L-Alanine + 0.000215957 S-Adenosyl-L-methionine + 0.286451 L-Arginine + 0.233442 L-Asparagine + 0.233442 L-Aspartate + 52.4155 ATP + 0.00504062 Calcium + 0.00504062 Chloride + 0.000557809 Coenzyme A + 9.68419e-05 Co2+ + 0.129292 CTP + 0.000686609 Cu2+ + 0.0886878 L-Cysteine + 0.0253397 DATP + 0.0261638 DCTP + 0.0261638 DGTP + 0.0253397 DTTP + 0.000215957 Flavin adenine dinucleotide oxidized + 0.00650293 Fe2+ + 0.00756142 Fe3+ + 0.254849 L-Glutamine + 0.254849 L-Glutamate + 0.59329 Glycine + 0.208303 GTP + 47.0666 H2O + 0.0917461 L-Histidine + 0.281354 L-Isoleucine + 0.189029 Potassium + 0.436303 L-Leucine + 0.332324 L-Lysine + 0.148832 L-Methionine + 0.00840103 Magnesium + 0.000215957 5,10-Methylenetetrahydrofolate + 0.000669178 Mn2+ + 9.68419e-05 Menaquinol 8 + 0.00177318 Nicotinamide adenine dinucleotide + 0.000432883 Nicotinamide adenine dinucleotide phosphate + 0.179414 L-Phenylalanine + 0.214074 L-Proline + 0.000215957 Pyridoxal 5'-phosphate + 0.000215957 Riboflavin + 0.208977 L-Serine + 0.004201 Sulfate + 0.000215957 5,6,7,8-Tetrahydrofolate + 0.000215957 Thiamine diphosphate + 0.245675 L-Threonine + 0.0550478 L-Tryptophan + 0.133541 L-Tyrosine + 0.0968419 Undecaprenyl-diphospho-N-acetylmuramoyl-(N-acetylglucosamine)-L-ala-D-glu-meso-2,6-diaminopimeloyl-D-ala-D-ala + 0.139553 UTP + 0.409798 L-Valine + 0.000330231 Zinc => 52.2462 ADP + 52.2462 H+ + 52.242 Phosphate + 0.749462 Diphosphate